One subsystem of EMBL GEMs Chitinophaga rupis DSM 21039, a genome-scale metabolic model of Chitinophaga rupis DSM 21039: 4 reactions and 3 genes.
The model file names no subsystems; reactions are grouped by the subsystem or pathway that their identifiers have in BiGG, VMH, KEGG or MetaCyc, so a group may be only a fragment of its pathway.

1. L-alanine dehydrogenase, EC 1.4.1.1
   L-Alanine + H2O + Nicotinamide adenine dinucleotide => H+ + Nicotinamide adenine dinucleotide - reduced + Ammonium + Pyruvate  (cytosol)
   Genes: WP_089920288.1

2. PUTA3, EC 1.2.1.88
   L-Glutamate 5-semialdehyde + H2O + Nicotinamide adenine dinucleotide => L-Glutamate + 2 H+ + Nicotinamide adenine dinucleotide - reduced  (cytosol)
   Genes: WP_089913134.1

3. Ornithine transacetylase, EC 2.3.1.35
   N2-Acetyl-L-ornithine + L-Glutamate <=> N-Acetyl-L-glutamate + Ornithine  (cytosol)
   Genes: WP_089909211.1

4. Phosphoserine:homoserine phosphotransferase
   L-Homoserine + O-Phospho-L-serine => O-Phospho-L-homoserine + L-Serine  (cytosol)

Subsystem: Amino Acid Metabolism